One subsystem of EMBL GEMs Cecembia lonarensis LW9, a genome-scale metabolic model of Cecembia lonarensis LW9: 3 reactions and 2 genes.
The model file names no subsystems; reactions are grouped by the subsystem or pathway that their identifiers have in BiGG, VMH, KEGG or MetaCyc, so a group may be only a fragment of its pathway.

1. Aldehyde dehydrogenase  propanal  NAD
   H2O + NAD+ + Propanal => 2 H+ + NADH + Propionate (n-C3:0)  (cytosol)
   Genes: WP_009183551.1 or WP_009184783.1

2. FORAMD, EC 3.5.1.49
   H2O + Formamide => Formate + Ammonium  (cytosol)

3. Gluconokinase, EC 2.7.1.12
   ATP + D Gluconate => 6-Phospho-D-gluconate + ADP + H+  (cytosol)

Genes: WP_009183551.1, WP_009184783.1

Subsystem: Carbohydrates and related molecules